Murein Recycling in Morganella psychrotolerans GCSL P101
Subsystem of EMBL GEMs Morganella psychrotolerans GCSL P101, a genome-scale metabolic model of Morganella psychrotolerans GCSL P101. It holds 29 reactions and 25 genes.
The model file names no subsystems; reactions are grouped by the subsystem or pathway that their identifiers have in BiGG, VMH, KEGG or MetaCyc, so a group may be only a fragment of its pathway.

- L-alanine-D-glutamate ⇌ L-alanine-L-glutamate in the cytosol. L-alanyl-gamma-glutamate epimerase (EC 5.1.1.20), no gene assigned.
- L-alanine-L-glutamate + H2O → L-Alanine + L-Glutamate in the cytosol. L-alanyl-gamma-L-glutamate peptidase (EC 3.4.13.18), encoded by pepD.
- H2O + Two disacharide linked murein units, tripeptide crosslinked tetrapeptide (A2pm->D-ala) (middle of chain) → Two linked disacharide tetrapeptide and tripeptide murein units (uncrosslinked, middle of chain) in the periplasm. Murein D,D-endopeptidase (murein3px4p) (periplasm), encoded by dacB.
- Two linked disacharide tetrapeptide and tripeptide murein units (uncrosslinked, middle of chain) → N-Acetyl-D-glucosamine(anhydrous)N-Acetylmuramyl-tripeptide + N-Acetyl-D-glucosamine(anhydrous)N-Acetylmuramyl-tetrapeptide in the periplasm. Murein lytic transglycosylase (murein4p3p) (periplasm), encoded by ABD043_RS04645 or mltA or WP_067367572.1 or mltD or sltY or WP_082970556.1 or WP_082970598.1.
- N-Acetyl-D-glucosamine(anhydrous)N-Acetylmuramyl-tripeptide + H2O → L-alanine-D-glutamate-meso-2,6-diaminoheptanedioate + N-Acetyl-D-glucosamine(anhydrous)N-Acetylmuramic acid in the periplasm. N-Acetyl-D-glucosamine(anhydrous)N-Acetylmuramyl-tripeptide amidase (periplasm), encoded by ABD043_RS09935 or amiC.
- ATP [cytosol] + H2O [cytosol] + L-alanine-D-glutamate-meso-2,6-diaminoheptanedioate [periplasm] → L-alanine-D-glutamate-meso-2,6-diaminoheptanedioate [cytosol] + ADP [cytosol] + H+ [cytosol] + Phosphate [cytosol]. Tripeptide (LalaDgluMdap) transport via ABC system (periplasm), encoded by oppB and oppC and oppD and oppF and ABD043_RS03750.
- L-alanine-D-glutamate-meso-2,6-diaminoheptanedioate + ATP + UDP-N-acetylmuramate → ADP + H+ + Phosphate + UDP-N-acetylmuramoyl-L-alanyl-D-gamma-glutamyl-meso-2,6-diaminopimelate in the cytosol. UDP-N-acetylmuramate:L-alanyl-gamma-D-glutamyl-meso-diaminopimelate ligase, no gene assigned.
- N-Acetyl-D-glucosamine(anhydrous)N-Acetylmuramic acid [periplasm] + H+ [periplasm] → N-Acetyl-D-glucosamine(anhydrous)N-Acetylmuramic acid [cytosol] + H+ [cytosol]. GlcNAc-anhMurNAc transport in via proton symport (periplasm), encoded by ampG.
- N-Acetyl-D-glucosamine(anhydrous)N-Acetylmuramic acid + H2O → N-Acetyl-D-glucosamine + 1,6-anhydrous-N-Acetylmuramate in the cytosol. N-Acetyl-D-glucosamine(anhydrous)N-Acetylmuramyl beta -1,4-N-acetylglucosaminidase, encoded by nagZ.
- N-Acetyl-D-glucosamine + ATP → N-Acetyl-D-glucosamine 6-phosphate + ADP + H+ in the cytosol. N-acetylglucosamine kinase (EC 2.7.1.59), encoded by nagK.
- 1,6-anhydrous-N-Acetylmuramate + ATP + H2O → N-acetylmuramate 6-phosphate + ADP + H+ in the cytosol. 1,6-anhydrous-N-Acetylmuramate kinase, no gene assigned.
- N-Acetyl-D-glucosamine(anhydrous)N-Acetylmuramyl-tripeptide [periplasm] + H+ [periplasm] → N-Acetyl-D-glucosamine(anhydrous)N-Acetylmuramyl-tripeptide [cytosol] + H+ [cytosol]. GlcNAc-anhMurNAc tripeptide transport in via proton symport (periplasm), encoded by ampG.
- N-Acetyl-D-glucosamine(anhydrous)N-Acetylmuramyl-tripeptide + H2O → L-alanine-D-glutamate-meso-2,6-diaminoheptanedioate + N-Acetyl-D-glucosamine(anhydrous)N-Acetylmuramic acid in the cytosol. N-Acetyl-D-glucosamine(anhydrous)N-Acetylmuramyl-tripeptide amidase, encoded by ampD.
- N-Acetyl-D-glucosamine(anhydrous)N-Acetylmuramyl-tripeptide + H2O → N-Acetyl-D-glucosamine + 1,6-anhydrous-N-Acetylmuramyl-tripeptide in the cytosol. N-Acetyl-D-glucosamine(anhydrous)N-Acetylmuramyl-tripeptide beta -1,4-N-acetylglucosaminidase, encoded by nagZ.
- 1,6-anhydrous-N-Acetylmuramyl-tripeptide + H2O → L-alanine-D-glutamate-meso-2,6-diaminoheptanedioate + 1,6-anhydrous-N-Acetylmuramate in the cytosol. Anhydrous-N-Acetylmuramyl-tripeptide amidase, encoded by ampD.
- N-Acetyl-D-glucosamine(anhydrous)N-Acetylmuramyl-tetrapeptide + H2O → L-alanine-D-glutamate-meso-2,6-diaminoheptanedioate-D-alanine + N-Acetyl-D-glucosamine(anhydrous)N-Acetylmuramic acid in the periplasm. N-Acetyl-D-glucosamine(anhydrous)N-Acetylmuramyl-tetrapeptide amidase (periplasm), encoded by ABD043_RS09935 or amiC.
- ATP [cytosol] + H2O [cytosol] + L-alanine-D-glutamate-meso-2,6-diaminoheptanedioate-D-alanine [periplasm] → L-alanine-D-glutamate-meso-2,6-diaminoheptanedioate-D-alanine [cytosol] + ADP [cytosol] + H+ [cytosol] + Phosphate [cytosol]. Tetrapeptide (LalaDgluMdapDala) transport via ABC system (periplasm), encoded by oppA and oppB and oppC and oppD and oppF.
- L-alanine-D-glutamate-meso-2,6-diaminoheptanedioate-D-alanine + H2O → L-alanine-D-glutamate-meso-2,6-diaminoheptanedioate + D-Alanine in the cytosol. Tetrapeptide L,D-carboxypeptidase, no gene assigned.
- N-Acetyl-D-glucosamine(anhydrous)N-Acetylmuramyl-tetrapeptide [periplasm] + H+ [periplasm] → N-Acetyl-D-glucosamine(anhydrous)N-Acetylmuramyl-tetrapeptide [cytosol] + H+ [cytosol]. GlcNAc-anhMurNAc tetrapeptide transport in via proton symport (periplasm), encoded by ampG.
- N-Acetyl-D-glucosamine(anhydrous)N-Acetylmuramyl-tetrapeptide + H2O → L-alanine-D-glutamate-meso-2,6-diaminoheptanedioate-D-alanine + N-Acetyl-D-glucosamine(anhydrous)N-Acetylmuramic acid in the cytosol. N-Acetyl-D-glucosamine(anhydrous)N-Acetylmuramyl-tetrapeptide amidase, encoded by ampD.
- N-Acetyl-D-glucosamine(anhydrous)N-Acetylmuramyl-tetrapeptide + H2O → N-Acetyl-D-glucosamine + 1,6-anhydrous-N-Acetylmuramyl-tetrapeptide in the cytosol. N-Acetyl-D-glucosamine(anhydrous)N-Acetylmuramyl-tetrapeptide beta -1,4-N-acetylglucosaminidase, encoded by nagZ.
- 1,6-anhydrous-N-Acetylmuramyl-tetrapeptide + H2O → L-alanine-D-glutamate-meso-2,6-diaminoheptanedioate-D-alanine + 1,6-anhydrous-N-Acetylmuramate in the cytosol. Anhydrous-N-Acetylmuramyl-tetrapeptide amidase, encoded by ampD.
- H2O + Two disacharide linked murein units, pentapeptide crosslinked tetrapeptide (A2pm->D-ala) (middle of chain) → Two linked disacharide pentapeptide and tetrapeptide murein units (uncrosslinked, middle of chain) in the periplasm. Murein D,D-endopeptidase (murein5px4p) (periplasm), encoded by dacB.
- H2O + Three disacharide linked murein units (tetrapeptide crosslinked tetrapeptide (A2pm->D-ala) & tetrapeptide corsslinked tetrapeptide (A2pm->D-ala)) (middle of chain) → Three disacharide linked murein units (tetrapeptide crosslinked tetrapeptide (A2pm->D-ala), one uncrosslinked tetrapaptide) (middle of chain) in the periplasm. Murein D,D-endopeptidase (murein4px4px4p) (periplasm), encoded by dacB.
- Three disacharide linked murein units (tetrapeptide crosslinked tetrapeptide (A2pm->D-ala), one uncrosslinked tetrapaptide) (middle of chain) → N-Acetyl-D-glucosamine(anhydrous)N-Acetylmuramyl-tetrapeptide + Two disacharide linked murein units, tetrapeptide corsslinked tetrapeptide (A2pm->D-ala) (middle of chain) in the periplasm. Murein lytic transglycosylase (murein4px4p4p) (periplasm), encoded by ABD043_RS04645 or mltA or WP_067367572.1 or mltD or sltY or WP_082970556.1 or WP_082970598.1.
- H2O + Two disacharide linked murein units, tetrapeptide corsslinked tetrapeptide (A2pm->D-ala) (middle of chain) → Two linked disacharide tetrapeptide murein units (uncrosslinked, middle of chain) in the periplasm. Murein D,D-endopeptidase (murein4px4p) (periplasm), encoded by dacB.
- Two linked disacharide tetrapeptide murein units (uncrosslinked, middle of chain) → 2 N-Acetyl-D-glucosamine(anhydrous)N-Acetylmuramyl-tetrapeptide in the periplasm. Murein lytic transglycosylase (murein4p4p) (periplasm), encoded by ABD043_RS04645 or mltA or WP_067367572.1 or mltD or sltY or WP_082970556.1 or WP_082970598.1.
- H2O + Two disacharide linked murein units, pentapeptide corsslinked tripeptide (A2pm->A2pm) (middle of chain) → Two linked disacharide pentapeptide and tripeptide murein units (uncrosslinked, middle of chain) in the periplasm. Murein L,D-endopeptidase (murein5px3p) (periplasm), encoded by sppA or bepA or mepM or WP_067369160.1.
- Two linked disacharide tripeptide murein units (uncrosslinked, middle of chain) → 2 N-Acetyl-D-glucosamine(anhydrous)N-Acetylmuramyl-tripeptide in the periplasm. Murein lytic transglycosylase (murein3p3p) (periplasm), encoded by ABD043_RS04645 or mltA or WP_067367572.1 or mltD or sltY or WP_082970556.1 or WP_082970598.1.

Genes: oppB, oppC, oppD, oppF, ABD043_RS03750, oppA, nagK, ampD, ABD043_RS09935, amiC, nagZ, ampG, pepD, dacB, sppA, bepA, mepM, WP_067369160.1, ABD043_RS04645, mltA, WP_067367572.1, mltD, sltY, WP_082970556.1, WP_082970598.1